Organism: Octopus sinensis. Proteins placed by automatic annotation (unreviewed entries).

Other members. Genes: LOC115210620 (A0A6P7S9Y2), LOC115212080 (A0A6P7SEK2)

Pathway: protein neddylation (protein modification) in Octopus sinensis.
